Teichoic acid biosynthesis - Gallionella capsiferriformans
KEGG pathway gca00552
Organism: Gallionella capsiferriformans (Prokaryotes > Bacteria > Betaproteobacteria > Gallionella)
Genes are placed on KEGG's reference pathway by orthology. The organism may not use every step.
Class: Metabolism > Glycan biosynthesis and metabolism

Teichoic acids (TAs) are a class of cell surface glycopolymers found in the cell wall of Gram-positive bacteria. They are anionic polymers consisting of glycerol phosphate (GroP) or ribitol phosphate (RboP) repeat units linked by phosphodiester bonds. There are two types of teichoic acids: wall teichoic acid (WTA), which is attached to peptidoglycan by a disaccharide linkage unit, and lipoteichoic acid (LTA), which is attached to the plasma membrane by the Glc-DAG anchor. The repat units of both WTA and LTA may further be modified by glycosyl residues and/or D-alanine esters, generating structural variations.

## Reactions
- di-trans,poly-cis-Undecaprenyl diphosphate => di-trans,poly-cis-Undecaprenyl phosphate. di-trans,poly-cis-Undecaprenyl diphosphate + H2O <=> di-trans,poly-cis-Undecaprenyl phosphate + Orthophosphate (R05627, EC 3.6.1.27). Catalysed by undecaprenyl-diphosphatase: Galf_2862.
- UDP-D-glucose + 1,2-Diacyl-sn-glycerol => alpha-Glc-DAG. UDP-D-glucose + 1,2-Diacyl-sn-glycerol <=> UDP + alpha-Glc-DAG (R12902, EC 2.4.1.337). Catalysed by 1,2-diacylglycerol 3-alpha-glucosyltransferase: Galf_2337.
